Styrene degradation - Vibrio chaetopteri
KEGG pathway vck00643
Organism: Vibrio chaetopteri (Prokaryotes > Bacteria > other Gammaproteobacteria > Vibrio)
Projected from a reference pathway through KEGG orthologs, so not all of it need apply to this organism.
Class: Metabolism > Xenobiotics biodegradation and metabolism

Reactions
  Homogentisate => 4-Maleylacetoacetate. Homogentisate + Oxygen <=> 4-Maleylacetoacetate (R02519, EC 1.13.11.5). Catalysed by homogentisate 1,2-dioxygenase: PG915_20055.
  4-Maleylacetoacetate <=> 4-Fumarylacetoacetate (R03181, EC 5.2.1.2). Catalysed by maleylacetoacetate isomerase: maiA (PG915_20045).
  4-Fumarylacetoacetate => Fumarate + Acetoacetate. Acetoacetate + Fumarate <=> 4-Fumarylacetoacetate + H2O (R01364, EC 3.7.1.2). Catalysed by fumarylacetoacetate (FAA) hydrolase: PG915_20050.
